Isopentenyl diphosphate biosynthesis via mevalonate pathway in Chlamydomonas reinhardtii

Class: Isoprenoid biosynthesis. Proteins placed by automatic annotation (unreviewed entries).

Other members. Genes: CHLRE_02g107600v5 (A0A2K3E2P4)
